Organism: Gloeomargaritales cyanobacterium VI4D9, genome GCA_022206215.1 (Cyanobacteriota); 5 of 16 orthologous groups of one pathway present.

- RpoA, DNA-directed RNA polymerase, alpha subunit/40 kD subunit (COG0202): LQF76_03005 (WAS05878.1, 310 aa)
- RpoB, DNA-directed RNA polymerase, beta subunit/140 kD subunit (COG0085): LQF76_03490 (WAS05970.1, 1096 aa)
- RpoD, DNA-directed RNA polymerase, sigma subunit (sigma70/sigma32) (COG0568): LQF76_04515 (WAS06701.1, 318 aa), LQF76_05730 (WAS06380.1, 343 aa), LQF76_11265 (WAS04594.1, 384 aa), LQF76_12600 (WAS04841.1, 374 aa)
- RpoE, DNA-directed RNA polymerase specialized sigma subunit, sigma24 family (COG1595): LQF76_06920 (WAS06606.1, 196 aa), LQF76_10575 (WAS04465.1, 199 aa), LQF76_10815 (WAS04509.1, 214 aa), LQF76_13680 (WAS05049.1, 186 aa)
- FliA, DNA-directed RNA polymerase specialized sigma subunit (COG1191): LQF76_09605 (WAS04286.1, 267 aa)
Not found in this genome: RpoC (COG0086), RpoE (COG3343), RpoEps (COG5503), RpoF (COG1460), RpoN (COG1508), RpoZ (COG1758), RPB5 (COG2012), RPB7 (COG1095), RPB9 (COG1594), RPB11 (COG1761), RPC10 (COG1996)

Pathway or system: RNA polymerase.
